Organism: Cucumis sativus
Source: CucumberCyc enzyme list, placed on PMN pathways by enzyme name (computationally predicted pathway/genome database)

Steps:
1. an oxidized electron carrier + glycolate => a reduced two electron carrier + glyoxylate (EC 1.1.99.14)
   enzyme: glycolate dehydrogenase, encoded by Cucsa.242270, Cucsa.079540
2. acetyl-CoA + H2O + glyoxylate => H+ + (S)-malate + coenzyme A (EC 2.3.3.9)
   enzyme: malate synthase A, encoded by Cucsa.391970

Genes (3): Cucsa.242270, Cucsa.079540, Cucsa.391970

Pathway name: glycolate and glyoxylate degradation II

Identifier: GLYOXDEG-PWY
Synonyms: glyoxylate degradation
Pathway class: Glycolate Degradation
Evidence in the reference record: experimental

Summary (from the reference record of this pathway):
General background: Glycolate as an intermediate of the photorespiration pathway as well as glyoxylate an compound involved in the glyoxylate cycle are compounds that can branch off from those pathways. Both compounds are recycled as carbon and energy source in the glycolate and glyoxylate degradation (this pathway) which channels the metabolism towards the TCA cycle II (plants and fungi), the central component of carbohydrate metabolism. About the pathway: The two reactions of this pathway are embedded in other pathways as well (see photorespiration, glyoxylate cycle). The first step is catalyzed by glycolate dehydrogenase, the enzyme that oxidizes glycolate and forms glyoxylate. It has not been ruled out that the enzyme might be involved in other catalytic activities in vivo as well [PMID 14966218]. The second step is carried out by malate synthase, one of the key enzymes in the glyoxylate cycle. The enzyme has been identified in Arabidopsis and shown to be partially dispensable for lipid utilization and gluconeogenesis in Arabidopsis seedlings [PMID 15272001]. Usually the enzyme participates in storage lipid mobilization in germinating seeds and seedlings of higher plants by catalyzing the condensation of glyoxylate and acetyl coenzyme A to form malate [PMID 2914930].
